A KEGG organism pathway
Organism: Mycolicibacterium pallens (Prokaryotes > Bacteria > Actinomycetota > Mycolicibacterium)
The steps and any description are KEGG's general ones. This genome's genes are matched to them by orthology.

[Reactions]
Urea => CO2. Urea + H2O <=> CO2 + 2 Ammonia (R00131, EC 3.5.1.5). Catalysed by urease subunit alpha: K0O64_16100; urease subunit beta: K0O64_16105; urease subunit gamma: K0O64_16110.
Urea => Urea-1-carboxylate. ATP + Urea + HCO3- <=> ADP + Orthophosphate + Urea-1-carboxylate (R00774, EC 6.3.4.6). Catalysed by urea/guanidine carboxylase: K0O64_18400.
Urea => HCO3-. Urea + 2 H2O <=> HCO3- + 2 Ammonia (R13420, EC 3.5.1.5). Catalysed by urease subunit alpha: K0O64_16100; urease subunit beta: K0O64_16105; urease subunit gamma: K0O64_16110.
ATP + Guanidine + HCO3- <=> ADP + Orthophosphate + Carboxyguanidine (R13626, EC 6.3.4.26). Catalysed by urea/guanidine carboxylase: K0O64_18400.
Carboxyguanidine + H2O <=> Urea-1-carboxylate + Ammonia (R13628, EC 3.5.1.140). Catalysed by carboxyguanidine deiminase: K0O64_18390; carboxyguanidine deiminase: K0O64_18395.
Triuret + H2O <=> 1-Carboxybiuret + Ammonia (R13636, EC 3.5.2.-). Catalysed by triuret hydrolase: K0O64_20555.

The pathway described above: Atrazine degradation - Mycolicibacterium pallens
KEGG pathway mpae00791
Class: Metabolism > Xenobiotics biodegradation and metabolism
